Organism: Olea europaea
Source: MapMan bin assignment (PLAZA 5.0)

Genes assigned to this bin (5):
Oeu035303.1 Oeu052447.1 Oeu060412.1 Oeu061700.1 Oeu062504.1

MapMan bin: Protein modification > protein folding > peptidyl-prolyl isomerase (Parvulin)
Identifier: 18.13.4
Parent bin: Protein modification > protein folding
